MapMan bin: RNA processing > pre-mRNA splicing > spliceosome assembly and disassembly > RNA helicase activities > RNA helicase (Prp5)
Species: Glycine max
Database: MapMan bin assignment (PLAZA 5.0)
Identifier: 16.2.7.1.2
Parent bin: RNA processing > pre-mRNA splicing > spliceosome assembly and disassembly > RNA helicase activities

Genes assigned to this bin (2):
- LOC100784306 (DEAD-box ATP-dependent RNA helicase 42)
- LOC100806467 (DEAD-box ATP-dependent RNA helicase 42)
